Sulfur metabolism - Paenibacillus crassostreae
KEGG pathway pcx00920
Organism: Paenibacillus crassostreae (Prokaryotes > Bacteria > Bacilli > Paenibacillus)
The steps and any description are KEGG's general ones. This genome's genes are matched to them by orthology.
Only part of this genome's gene assignments is listed here.
Class: Metabolism > Energy metabolism

Cysteine biosynthesis, serine => cysteine (module M00021, complete in this genome)
(1) L-Serine => O-Acetyl-L-serine. L-Serine + Acetyl-CoA <=> O-Acetyl-L-serine + CoA (R00586, EC 2.3.1.30). Catalysed by serine O-acetyltransferase: LPB68_14705.
(2) O-Acetyl-L-serine + Hydrogen sulfide => L-Cysteine. O-Acetyl-L-serine + Hydrogen sulfide <=> L-Cysteine + Acetate (R00897, EC 2.5.1.47). Catalysed by cysteine synthase: LPB68_11635, LPB68_13295.

Assimilatory sulfate reduction, sulfate => H2S (module M00176, partly present)
(1) Sulfate <=> Adenylyl sulfate. ATP + Sulfate <=> Diphosphate + Adenylyl sulfate (R00529, EC 2.7.7.4). Catalysed by sulfate adenylyltransferase: LPB68_14975.
(2) Adenylyl sulfate => 3'-Phosphoadenylyl sulfate. Reaction R00509.
(3) 3'-Phosphoadenylyl sulfate => Sulfite. Thioredoxin + 3'-Phosphoadenylyl sulfate <=> Thioredoxin disulfide + Sulfite + Adenosine 3',5'-bisphosphate (R02021, EC 1.8.4.8). Catalysed by phosphoadenosine phosphosulfate reductase: LPB68_14970.
(4) Sulfite <=> Hydrogen sulfide. Hydrogen sulfide + 3 NADP+ + 3 H2O <=> Sulfite + 3 NADPH + 3 H+ (R00858, EC 1.8.1.2). Catalysed by sulfite reductase (NADPH) flavoprotein alpha-component: LPB68_00570, LPB68_18230; sulfite reductase (NADPH) hemoprotein beta-component: LPB68_18235.

Further reactions
- 3'-Phosphoadenylyl sulfate => Adenylyl sulfate. 3'-Phosphoadenylyl sulfate + H2O <=> Adenylyl sulfate + Orthophosphate (R00508, EC 3.1.3.7). Catalysed by bifunctional oligoribonuclease and PAP phosphatase NrnA: LPB68_20070.
- O-Succinyl-L-homoserine + Hydrogen sulfide => Succinate + L-Homocysteine. O-Succinyl-L-homoserine + Hydrogen sulfide <=> L-Homocysteine + Succinate (R01288, EC 2.5.1.48). Catalysed by cystathionine gamma-synthase: LPB68_07440.
- Thiosulfate => Sulfite. Thiosulfate + Cyanide ion <=> Sulfite + Thiocyanate (R01931, EC 2.8.1.1). Catalysed by thiosulfate/3-mercaptopyruvate sulfurtransferase: LPB68_21130.
- L-Homoserine => O-Succinyl-L-homoserine. Succinyl-CoA + L-Homoserine <=> CoA + O-Succinyl-L-homoserine (R01777, EC 2.3.1.46). Catalysed by homoserine O-succinyltransferase/O-acetyltransferase: LPB68_07445.
- Alkanesulfonate => Sulfite. Alkanesulfonate + Reduced FMN + Oxygen <=> Aldehyde + FMN + Sulfite + H2O (R07210, EC 1.14.14.5). Catalysed by FMN reductase: LPB68_09680, LPB68_13185.
- Methanesulfonic acid => Sulfite. Methanesulfonic acid + Reduced FMN + Oxygen <=> FMN + Sulfite + H2O + Formaldehyde (R10206, EC 1.14.14.34, 1.14.14.5). Catalysed by FMN reductase: LPB68_09680, LPB68_13185.

Other genes on the map
- LPB68_07985: molybdenum ABC transporter ATP-binding protein [K02045; EC 7.3.2.3]
- LPB68_07995: sulfate ABC transporter permease subunit CysT [K02046]
- LPB68_02750: sulfonate ABC transporter ATP-binding protein [K15555; EC 7.6.2.14]
- LPB68_07980: sulfate ABC transporter substrate-binding protein [K23163]

Modules complete in this genome
- Cysteine biosynthesis, serine => cysteine (M00021)
